Organism: Rattus norvegicus (translated from human by orthology)

Regulation collected from pathway and interaction resources:
Prkcd inhibits (majority of sources) or activates [this gene product] [BEL-Large-Corpus, HPRD, PhosphoNetworks, PhosphoPoint, PhosphoSite, REACH, SIGNOR, Sparser, Wang, iPTMnet, phosphoELM; PMID 10329716, 11231586, 11259409, 15302935, 16083285, 16964243, 17081983, 25104022, 15212693]
Src (Proto-oncogene tyrosine-protein kinase Src) activates (majority of sources) or inhibits [this gene product] [HINT, HPRD, HPRD-phos, Li2012, Lit-BM-17, PhosphoPoint, PhosphoSite, REACH, SIGNOR, SPIKE, Sparser, iPTMnet, phosphoELM; PMID 16854432, 17178840, 12052863, 7516469, 24642125, 21184736, 16713569, 7592945]
Mapk1 acts on [this gene product] [PhosphoSite, iPTMnet; PMID 11231586, 11259409, 16564677, 20960454, 24236111, 25410660]
A0A8I5ZXM5 acts on [this gene product] [HINT, PhosphoSite, RLIMS-P, Sparser, iPTMnet; PMID 21821029, 28218735, 31110205, 22852086, 26782714]
A0A0G2K9I8 acts on [this gene product] [HINT, HPRD, IntAct, REACH, SPIKE; PMID 12183049, 19101556, 12529443, 16713569]
Prmt1 acts on [this gene product] [HINT, HPRD, IntAct, REACH, SPIKE; PMID 12183049, 19101556, 12529443, 16713569]
A0A8I6G5V3 inhibits [this gene product] [BioGRID, HINT, InnateDB, SPIKE; PMID 19249676, 23092970, 16360036]
Fyn acts on [this gene product] [HINT, HPRD, PhosphoPoint, SPIKE; PMID 7516469, 9185665, 16713569]
Mapk3 (Mitogen-activated protein kinase 3) inhibits [this gene product] [HPRD, PhosphoNetworks, PhosphoSite, SIGNOR, iPTMnet, phosphoELM; PMID 11231586, 11259409, 16564677]
A6HDR3 acts on [this gene product] [HPRD, PhosphoPoint, SPIKE; PMID 8810341, 16713569]
Adrb2 acts on [this gene product] [Cellinker, InnateDB; PMID 23798571, 25402006]
Cdk1 (Cyclin-dependent kinase 1) acts on [this gene product] [HPRD, NetworKIN, PhosphoSite, iPTMnet, phosphoELM; PMID 17570479, 27851963]
Csk (Tyrosine-protein kinase CSK) acts on [this gene product] [HPRD, PhosphoPoint, SPIKE; PMID 12052863, 16713569]
Hck (Tyrosine-protein kinase HCK) acts on [this gene product] [HPRD, PhosphoPoint, SPIKE; PMID 12029088, 17145710]
Mapk8 activates [this gene product] [HPRD, PhosphoNetworks, PhosphoSite, SIGNOR, iPTMnet, phosphoELM; PMID 11231586, 11259409]
Tyk2 activates [this gene product] [HuRI, IntAct, Wang; PMID 25416956, 29892012]
Atr acts on [this gene product] [SPIKE; PMID 17478428]
Cdk2 acts on [this gene product] [HPRD, PhosphoSite, Sparser, iPTMnet, phosphoELM; PMID 30836866]
Lyn (Tyrosine-protein kinase Lyn) activates [this gene product] [HPRD, PhosphoNetworks, PhosphoPoint, Wang; PMID 7516469]
Signalling regulators without a cited paper, each activates [this gene product]: A0A8I6A2T9, A0A8I6A6S0, A6JS76, A6K2L5, Akt1, Btk, Csnk2a1, Csnk2a2, Fgr, Lck, Nek3, Pdpk1, Prkaca, Prkcz, Ret, Rps6kb1, Srpk1, Wee1 [PhosphoNetworks, Wang]; A6J6S3, Gsk3b, Prkch, Ptk2b [Wang]
Signalling regulators without a cited paper, each acts on [this gene product]: A6J4J4 [SPIKE]; Fastk [PhosphoPoint]
A0A0G2JSI8 regulates transcription of [this gene product] [HTRIdb; PMID 20610535]
Foxp3 regulates transcription of [this gene product] [HTRIdb; PMID 20554955]
Srebf1 (Sterol regulatory element-binding protein 1) induces transcription of [this gene product] [GOA; PMID 31501273]
Binding partners, no direction known: A0A0G2K9X6 [HINT, HuRI, IntAct; PMID 33961781, 25416956, 29892012]; A0A8I5ZSN8 [HPRD, HuRI, SPIKE; PMID 10809782, 16713569]; A0A8I6GLQ3 [HINT, HuRI, IntAct; PMID 25910212, 27107012, 32296183]; A6HLS5 [HPRD, SPIKE; PMID 16189514, 17145710]; A6HRU0 [HPRD, HuRI, SPIKE; PMID 16189514, 16713569]; A6HYZ2 [HINT, IntAct; PMID 26871637, 35271311]; A6INR5 [HINT, HPRD, SPIKE; PMID 11557983, 16189514, 16713569]; A6KP47 [HINT, HuRI, IntAct, SPIKE; PMID 35271311, 25416956, 16713569]; Cebpb [HPRD, SPIKE; PMID 9553145, 16713569]; Cnnm3 [HPRD, HuRI, SPIKE; PMID 16189514, 16713569]; Ddx1 [HPRD, SPIKE; PMID 12183465, 16713569]; Dido1 [HPRD, SPIKE; PMID 16189514, 16713569]; Grap2 [HPRD, SPIKE; PMID 16189514, 16713569]; Grb2 [HINT, IntAct, Lit-BM-17, SPIKE; PMID 12577067, 20936779, 21988832, 25416956, 19380743, 17145710]; Hmgb1 [HINT, HPRD, SPIKE; PMID 11748221, 16713569]; Hmgb1-ps34 [HINT, HPRD, SPIKE; PMID 11748221, 16713569]; Hnrnpd [HINT, InnateDB, Lit-BM-17; PMID 35271311, 26318153, 22365833, 26496610]; Hnrnpl [HINT, HPRD, IntAct, Lit-BM-17, SPIKE; PMID 10772858, 10809782, 33174841, 35271311, 16713569]; Khdrbs2 [HPRD, HuRI, IntAct, SPIKE; PMID 16189514, 30886144, 32296183, 16713569]; [this gene product] [DIP, HINT, HPRD, HuRI, IntAct, Lit-BM-17, NetPath; PMID 16004877, 10772858, 16189514, 22365833, 25416956, 29892012, 32499643, 15860232]; LOC108349532 [HINT, HPRD, SPIKE; PMID 11748221, 16713569]; LOC134483981 [HINT, HPRD, SPIKE; PMID 11748221, 16713569]; Matr3 [HPRD, HuRI, IntAct, SPIKE; PMID 16189514, 25416956, 32296183, 16713569]; Pcbp1 [HPRD, SPIKE; PMID 16713569]; Pcbp2 [HPRD, Lit-BM-17, SPIKE; PMID 10772858, 16713569]; Ptbp1 [Lit-BM-17, SPIKE; PMID 10772858]; Qki [HPRD, HuRI, IntAct, Lit-BM-17, SPIKE; PMID 16189514, 16713569, 25416956, 29892012]; Rbm42 [HINT, HPRD, IntAct, SPIKE; PMID 35271311, 16189514, 22365833, 29892012]; Rbmx [HINT, HPRD, HuRI, IntAct, SPIKE; PMID 10749975, 16189514, 21516116, 22365833, 25416956, 32296183, 16713569]; Safb [HPRD, SPIKE; PMID 10809782, 16713569]
Binding partners, no direction known: Snrpa [HINT, HuRI, IntAct; PMID 35271311, 22365833, 25416956]; Sorbs3 [HPRD, HuRI, IntAct, SPIKE; PMID 16189514, 25416956, 17145710]; Tbp [HPRD, MPPI, SPIKE; PMID 8628302]; Top1 [HINT, SPIKE; PMID 15848144, 35271311, 17145710]; Ube2i [HPRD, SPIKE; PMID 16189514, 16713569]; Vav1 [HINT, HPRD, NetPath, SPIKE, Wang; PMID 7862126, 8051112, 15860232, 16713569]; Wbp4 [HINT, SPIKE; PMID 16055720, 28838205]; Ybx1 [HPRD, SPIKE; PMID 10809782, 16713569]; Ybx1l1 [HPRD, SPIKE; PMID 10809782, 16713569]; Ythdc1 [HuRI, IntAct; PMID 25416956, 29892012]

Target: LOC100359916
Identifier: M0R9K1